Organism: Orenia metallireducens. Proteins placed by automatic annotation (unreviewed entries).

Sub-pathway: L-ornithine and urea from L-arginine
Step 1 of 1: arginase (EC 3.5.3.1). Genes: U472_04435 (A0A1C0ABP5), SAMN06265827_11545 (A0A285H7G0)
  L-arginine + H2O = urea + L-ornithine [RHEA:20569]

Pathway: urea cycle (nitrogen metabolism) in Orenia metallireducens.
